Target: Dnal4-ps1
Organism: Rattus norvegicus (translated from human by orthology)
Evidence: text mining, prediction, high-throughput screens or automatic expansion of pathway diagrams; not curated as such by hand
Identifier: A0A8I6A5P7

Text-mined or predicted regulation:
1. Transcription factors without a cited paper, each regulates transcription of Dnal4-ps1: Cebpz, Foxj2, Nfyb [ReMap, DoRothEA confidence D]; Ep300 [ENCODE-distal]; Ets1, Fos, Mitf, Tfap2c [PAZAR, DoRothEA confidence D]